# Taurine and hypotaurine metabolism - Ictalurus furcatus (blue catfish)
KEGG pathway ifu00430
Organism: Ictalurus furcatus (blue catfish) (Eukaryotes > Animals > Fishes > Siluriformes)
Projected from a reference pathway through KEGG orthologs, so not all of it need apply to this organism.
Class: Metabolism > Metabolism of other amino acids

[Reactions]
  L-Cysteine => 3-Sulfino-L-alanine. L-Cysteine + Oxygen <=> 3-Sulfino-L-alanine (R00893, EC 1.13.11.20). Catalysed by cysteine dioxygenase: cdo1 (128607816).
  L-Cysteate => Taurine. L-Cysteate <=> Taurine + CO2 (R01682, EC 4.1.1.15, 4.1.1.29). Catalysed by glutamate decarboxylase: gad2 (128607825), gad1a (128608869), gad1b (128614844), gad3 (128623915); sulfinoalanine decarboxylase / aspartate 1-decarboxylase: csad (128619291).
  Taurine => 5-L-Glutamyl-taurine. (5-L-Glutamyl)-peptide + Taurine <=> Peptide + 5-L-Glutamyl-taurine (R01687, EC 2.3.2.2). Catalysed by gamma-glutamyltranspeptidase / glutathione hydrolase: si:ch73-337l15.2 (128599305), 128613698, 128619164; gamma-glutamyltranspeptidase / glutathione hydrolase / leukotriene-C4 hydrolase: 128607264, ggt5a (128607265), 128607275, ggt1b (128620384), ggt5b (128620385).
  Taurine => Taurocholate. Choloyl-CoA + Taurine <=> CoA + Taurocholate (R03720, EC 2.3.1.65). Catalysed by bile acid-CoA:amino acid N-acyltransferase: 128625280.
  3-Sulfino-L-alanine => Hypotaurine. 3-Sulfino-L-alanine <=> Hypotaurine + CO2 (R02466, EC 4.1.1.15, 4.1.1.29). Catalysed by glutamate decarboxylase: gad2, gad1a, gad1b, gad3; sulfinoalanine decarboxylase / aspartate 1-decarboxylase: csad.
  Hypotaurine => Taurine. Hypotaurine + NADPH + H+ + Oxygen <=> Taurine + NADP+ + H2O (R12959, EC 1.8.1.-). Catalysed by dimethylaniline monooxygenase (N-oxide forming) / hypotaurine monooxygenase: 128600896, 128601283.
  Cysteamine => Hypotaurine. Cysteamine + Oxygen <=> Hypotaurine (R02467, EC 1.13.11.19). Catalysed by cysteamine dioxygenase: adob (128612400), adoa (128617520).
